Organism: Digitaria exilis
Source: MapMan bin assignment (PLAZA 5.0)

Stomatal closure signalling (4):
Dexi1A01G0003610, Dexi1A01G0026210, Dexi1B01G0003630, Dexi1B01G0025060

MapMan bin: External stimuli response > drought
Identifier: 26.5
Parent bin: External stimuli response
Child terms with annotated genes: External stimuli response > drought > stomatal closure signalling (4)
